L-leucine biosynthesis in Elizabethkingia occulta

Class: Amino-acid biosynthesis. Proteins placed by automatic annotation (unreviewed entries).

Sub-pathway: L-leucine from 3-methyl-2-oxobutanoate
Step 2 of 4: 3-isopropylmalate dehydratase (EC 4.2.1.33). Genes: leuC (BAZ10_08145, A0A1T3MBX7), leuD (BAZ10_08140, A0A1T3MC34)
  (2R,3S)-3-isopropylmalate = (2S)-2-isopropylmalate [RHEA:32287]
Step 3 of 4: 3-isopropylmalate dehydrogenase (EC 1.1.1.85). Genes: leuB (BAZ10_08135, A0A1T3MBJ4)
  (2R,3S)-3-isopropylmalate + NAD(+) = 4-methyl-2-oxopentanoate + CO2 + NADH [RHEA:32271]
